Carbohydrate metabolism > sucrose metabolism > biosynthesis > cytosolic fructose-bisphosphate aldolase
Cardamine hirsuta, MapMan bin assignment (PLAZA 5.0)

Identifier: 3.1.2.2
Parent bin: Carbohydrate metabolism > sucrose metabolism > biosynthesis

Genes assigned to this bin (4):
- CARHR130760
- CARHR209610
- CARHR162810
- CARHR234110
